MapMan bin: Secondary metabolism > phenolics > flavonoid biosynthesis
Species: Cenchrus purpureus
Database: MapMan bin assignment (PLAZA 5.0)
Identifier: 9.2.2
Parent bin: Secondary metabolism > phenolics
Child terms with annotated genes: Secondary metabolism > phenolics > flavonoid biosynthesis > polyketide/acetate pathway (10); Secondary metabolism > phenolics > flavonoid biosynthesis > anthocyanidins (3); Secondary metabolism > phenolics > flavonoid biosynthesis > chalcones (9); Secondary metabolism > phenolics > flavonoid biosynthesis > flavanones (9); Secondary metabolism > phenolics > flavonoid biosynthesis > flavones (5); Secondary metabolism > phenolics > flavonoid biosynthesis > dihydroflavonols (4); Secondary metabolism > phenolics > flavonoid biosynthesis > flavonols (2); Secondary metabolism > phenolics > flavonoid biosynthesis > flavonol glycosides (15); Secondary metabolism > phenolics > flavonoid biosynthesis > aurones (14); Secondary metabolism > phenolics > flavonoid biosynthesis > isoflavonoids (2)

Secondary metabolism > phenolics > flavonoid biosynthesis > polyketide/acetate pathway (10):
- GWHGAORA016368
- GWHGAORA017797
- GWHGAORA018175
- GWHGAORA018183
- GWHGAORA031579
- GWHGAORA044832
- GWHGAORA045745
- GWHGAORA052373
- GWHGAORA052607
- GWHGAORA061284

Secondary metabolism > phenolics > flavonoid biosynthesis > anthocyanidins (3):
GWHGAORA032309, GWHGAORA044060, GWHGAORA057888

Secondary metabolism > phenolics > flavonoid biosynthesis > chalcones (9):
- GWHGAORA021348
- GWHGAORA029736
- GWHGAORA021385
- GWHGAORA037412
- GWHGAORA029722
- GWHGAORA001204
- GWHGAORA052739
- GWHGAORA052742
- GWHGAORA001748

Secondary metabolism > phenolics > flavonoid biosynthesis > flavanones (9):
GWHGAORA004212, GWHGAORA005674, GWHGAORA010764, GWHGAORA010796, GWHGAORA010799, GWHGAORA020305, GWHGAORA039156, GWHGAORA043109, GWHGAORA050377

Secondary metabolism > phenolics > flavonoid biosynthesis > flavones (5):
- GWHGAORA021733
- GWHGAORA026038
- GWHGAORA028177
- GWHGAORA054218
- GWHGAORA062783

Secondary metabolism > phenolics > flavonoid biosynthesis > dihydroflavonols (4):
GWHGAORA018086, GWHGAORA018099, GWHGAORA020853, GWHGAORA063479

Secondary metabolism > phenolics > flavonoid biosynthesis > flavonols (2):
- GWHGAORA025404
- GWHGAORA060925

Secondary metabolism > phenolics > flavonoid biosynthesis > flavonol glycosides (15):
GWHGAORA016554 GWHGAORA017041 GWHGAORA023214 GWHGAORA023487 GWHGAORA025121 GWHGAORA031118 GWHGAORA033214 GWHGAORA036761 GWHGAORA036762 GWHGAORA037380 GWHGAORA049470 GWHGAORA053285 GWHGAORA056695 GWHGAORA060585 GWHGAORA061493

Secondary metabolism > phenolics > flavonoid biosynthesis > aurones (14):
- GWHGAORA045105
- GWHGAORA012871
- GWHGAORA045119
- GWHGAORA031445
- GWHGAORA029498
- GWHGAORA034715
- GWHGAORA012820
- GWHGAORA012759
- GWHGAORA021354
- GWHGAORA031314
- GWHGAORA021391
- GWHGAORA063139
- GWHGAORA031334
- GWHGAORA057004

Secondary metabolism > phenolics > flavonoid biosynthesis > isoflavonoids (2):
- GWHGAORA056994
- GWHGAORA056992
